Cell cycle organisation > mitosis and meiosis > meiotic recombination > meiotic crossover > class I interference-sensitive crossover pathway > SHOC1-PTD heterodimer > endonuclease component SHOC1/ZIP2
Sorghum bicolor, MapMan bin assignment (PLAZA 5.0)

Identifier: 13.3.5.5.1.4.2
Parent bin: Cell cycle organisation > mitosis and meiosis > meiotic recombination > meiotic crossover > class I interference-sensitive crossover pathway > SHOC1-PTD heterodimer

Genes assigned to this bin (1):
- LOC8078888 (protein SHORTAGE IN CHIASMATA 1)
